# O-Antigen nucleotide sugar biosynthesis - Dictyostelium purpureum (cellular slime mold)
KEGG pathway dpp00541
Organism: Dictyostelium purpureum (cellular slime mold) (Eukaryotes > Protists > Amoebozoa > Dictyostelia)
Projected from a reference pathway through KEGG orthologs, so not all of it need apply to this organism.
Class: Metabolism > Glycan biosynthesis and metabolism

GDP-L-Fuc biosynthesis, GDP-Man => GDP-L-Fuc (module M01016, complete in this genome):
1. GDP-mannose => GDP-4-dehydro-6-deoxy-D-mannose. GDP-mannose <=> GDP-4-dehydro-6-deoxy-D-mannose + H2O (R00888, EC 4.2.1.47). Catalysed by GDPmannose 4,6-dehydratase: DICPUDRAFT_44882.
2. GDP-4-dehydro-6-deoxy-D-mannose => GDP-L-fucose. GDP-L-fucose + NADP+ <=> GDP-4-dehydro-6-deoxy-D-mannose + NADPH + H+ (R05692, EC 1.1.1.271). Catalysed by GDP-L-fucose synthase: DICPUDRAFT_96732.

Further reactions:
D-Mannose 1-phosphate <=> GDP-mannose. GTP + D-Mannose 1-phosphate <=> Diphosphate + GDP-mannose (R00885, EC 2.7.7.13). Catalysed by mannose-1-phosphate guanylyltransferase: DICPUDRAFT_159905, DICPUDRAFT_54721.
Ferricytochrome b5 => Ferrocytochrome b5. NADH + 2 Ferricytochrome b5 <=> NAD+ + 2 Ferrocytochrome b5 + H+ (R00100, EC 1.6.2.2). Catalysed by cytochrome-b5 reductase: DICPUDRAFT_91353.
D-Glucose 1-phosphate <=> UDP-glucose. UTP + D-Glucose 1-phosphate <=> Diphosphate + UDP-glucose (R00289, EC 2.7.7.9). Catalysed by UTP--glucose-1-phosphate uridylyltransferase: DICPUDRAFT_159481, DICPUDRAFT_55932.
N-Acetyl-alpha-D-glucosamine 1-phosphate => UDP-N-acetyl-alpha-D-glucosamine. UTP + N-Acetyl-alpha-D-glucosamine 1-phosphate <=> Diphosphate + UDP-N-acetyl-alpha-D-glucosamine (R00416, EC 2.7.7.23). Catalysed by UDP-N-acetylglucosamine/UDP-N-acetylgalactosamine diphosphorylase: DICPUDRAFT_47028.

Modules complete in this genome:
GDP-L-Fuc biosynthesis, GDP-Man => GDP-L-Fuc (M01016)
